A KEGG organism pathway
Organism: Drosophila yakuba (Eukaryotes > Animals > Insects > Diptera)
Genes are placed on KEGG's reference pathway by orthology. The organism may not use every step.

Interactions and regulation (reference wiring, genes placed by orthology)
Dyak_GE18175 [HGS] binds Dyak_GE19877 [TSG101].
Dyak_GE11654 [TRPO3]/Dyak_GE18178 [TRPO3] binds Dyak_GE21315 [CPSF6_7].
Dyak_GE21315 [CPSF6_7] binds Dyak_GE11654 [TRPO3]/Dyak_GE18178 [TRPO3].
Dyak_ran/Dyak_GE15102 [RAN] binds Dyak_emb.
Dyak_GE11856 [CDK9] phosphorylates Dyak_GE25718 [WHSC2] group (Dyak_GE25718 [WHSC2], Dyak_GE17513 [COBRA1], Dyak_GE15972 [TH1L], Dyak_GE21294 [RDBP]) and Dyak_GE12484 [SUPT4H1]/Dyak_GE12049 [SUPT5H].

Genes
Dyak_GE10546: uncharacterized protein [K12200]
Dyak_GE10700: uncharacterized protein, isoform A [K01349; EC 3.4.21.75]
Dyak_GE10855: uncharacterized protein [K25057]
Dyak_GE11654: uncharacterized protein [K15436]
Dyak_GE11856: uncharacterized protein [K02211; EC 2.7.11.22, 2.7.11.23]
Dyak_GE12049: uncharacterized protein [K15172]
Dyak_GE12484: uncharacterized protein [K15171]
Dyak_GE13133: uncharacterized protein [K18739]
Dyak_GE14000: uncharacterized protein [K12195]
Dyak_GE15102: uncharacterized protein [K07936]
Dyak_GE15438: uncharacterized protein, isoform B [K04498; EC 2.3.1.48]
Dyak_GE15972: uncharacterized protein [K15181]
Dyak_GE17279: uncharacterized protein, isoform B [K14296]
Dyak_ran (Dyak_GE17316): ran [K07936]
Dyak_GE17513: uncharacterized protein [K15180]
Dyak_GE17698: uncharacterized protein [K12196]
Dyak_GE17920: uncharacterized protein [K09578; EC 5.2.1.8]
Dyak_GE18175: uncharacterized protein, isoform A [K12182]
Dyak_GE18178: uncharacterized protein [K15436]
Dyak_emb (Dyak_GE18770): emb [K14290]
Dyak_GE19877: uncharacterized protein [K12183]
Dyak_GE20112: uncharacterized protein [K06062; EC 2.3.1.48]
Dyak_GE21294: uncharacterized protein [K15182]
Dyak_GE21315: uncharacterized protein, isoform A [K14398]
Dyak_GE22136: uncharacterized protein, isoform A [K15188]
Dyak_GE22521: uncharacterized protein [K12194]
Dyak_GE23074: uncharacterized protein [K22544; EC 3.1.5.-]
Dyak_GE23579: uncharacterized protein [K12172; EC 2.3.2.-]
Dyak_GE24295: uncharacterized protein [K15187]
Dyak_GE25470: uncharacterized protein [K11648]
Dyak_GE25718: uncharacterized protein [K15179]
Dyak_GE27671: uncharacterized protein [K22544; EC 3.1.5.-]
Dyak_GE27902: uncharacterized protein [K15183]
Dyak_GE28216: uncharacterized protein [K15183]
Dyak_GE28881: uncharacterized protein [K15183]

The pathway described above: Viral life cycle - HIV-1 - Drosophila yakuba
KEGG pathway dya03250
Class: Genetic Information Processing > Information processing in viruses
